# KBTBD6
Organism: Homo sapiens
Evidence: text mining, prediction, high-throughput screens or automatic expansion of pathway diagrams; not curated as such by hand
Identifier: Q86V97
Protein name: Kelch repeat and BTB domain-containing protein 6

Text-mined or predicted regulation:
1. Transcription factors without a cited paper, each regulates transcription of KBTBD6: ETS1, FOS, RUNX1, STAT1, TFAP2C, TP53 [PAZAR, DoRothEA confidence D]; SIX5, ZBTB33 [ENCODE-proximal]